EPHA10
Organism: Callithrix jacchus

Ligands in cell-cell communication lists:
1. EFNA1: listed by ConnectomeDB2025; inferred from the human pair; PMID 15777695
2. EFNA2: listed by ConnectomeDB2025; inferred from the human pair; PMID 15777695
3. EFNA3: listed by ConnectomeDB2025; inferred from the human pair; PMID 15777695
4. EFNA4: listed by ConnectomeDB2025; inferred from the human pair; PMID 15777695, 33436772
5. EFNA5: listed by ConnectomeDB2025; inferred from the human pair; PMID 15777695